One subsystem of 7962 (GEMsforTrophicLevels), a genome-scale metabolic model of Cyprinus carpio: 131 reactions and 26 genes.

reaction | equation | compartment | EC | gene rule | PMID
HMR_2780 | CoA + O-acetylcarnitine <-> acetyl-CoA + L-carnitine | endoplasmic reticulum | 2.3.1.7 | ENSCCRG00000010184 or ENSCCRG00000024065 or ENSCCRG00000031927 or LOC109087890 | 14598172, 2351134, 6361812, 8132483
HMR_2778 | L-carnitine [cytosol] + O-acetylcarnitine [endoplasmic reticulum] <-> L-carnitine [endoplasmic reticulum] + O-acetylcarnitine [cytosol] | several | - | ENSCCRG00000002237 or ENSCCRG00000002902 or LOC109053476 or LOC109113265 or ENSCCRG00000025087 or ENSCCRG00000043499 | 14598172, 18406340, 6361812, 8132483, 1735445, 1988962, 2351134, 2355017, 7892212
HMR_2783 | L-carnitine [cytosol] + malonyl-carnitin [endoplasmic reticulum] <-> L-carnitine [endoplasmic reticulum] + malonyl-carnitin [cytosol] | several | - | ENSCCRG00000011113 or slc25a20 or ENSCCRG00000027383 or ENSCCRG00000038271 or ENSCCRG00000043540 or ENSCCRG00000043619 | 14598172, 18406340, 6361812, 8132483, 1735445, 1988962, 2351134, 2355017, 7892212
HMR_2785 | CoA + malonyl-carnitin <-> L-carnitine + malonyl-CoA | endoplasmic reticulum | 2.3.1.7 | ENSCCRG00000010184 or ENSCCRG00000024065 or ENSCCRG00000031927 or LOC109087890 | 1735445, 1988962, 2355017, 6361812, 7892212
HMR_2787 | dodecanoylcarnitine [endoplasmic reticulum] + L-carnitine [cytosol] <-> dodecanoylcarnitine [cytosol] + L-carnitine [endoplasmic reticulum] | several | - | ENSCCRG00000002237 or ENSCCRG00000002902 or LOC109053476 or LOC109113265 or ENSCCRG00000025087 or ENSCCRG00000043499 | -
HMR_2788 | CoA + dodecanoylcarnitine <-> lauroyl-CoA + L-carnitine | endoplasmic reticulum | 2.3.1.7 | ENSCCRG00000010184 or ENSCCRG00000024065 or ENSCCRG00000031927 or LOC109087890 | -
HMR_2789 | L-carnitine [cytosol] + tridecanoylcarnitine [endoplasmic reticulum] <-> L-carnitine [endoplasmic reticulum] + tridecanoylcarnitine [cytosol] | several | - | ENSCCRG00000002237 or ENSCCRG00000002902 or LOC109053476 or LOC109113265 or ENSCCRG00000025087 or ENSCCRG00000043499 | -
HMR_2790 | CoA + tridecanoylcarnitine <-> L-carnitine + tridecanoyl-CoA | endoplasmic reticulum | 2.3.1.7 | ENSCCRG00000010184 or ENSCCRG00000024065 or ENSCCRG00000031927 or LOC109087890 | -
HMR_2791 | L-carnitine [cytosol] + tetradecanoylcarnitine [endoplasmic reticulum] <-> L-carnitine [endoplasmic reticulum] + tetradecanoylcarnitine [cytosol] | several | - | ENSCCRG00000002237 or ENSCCRG00000002902 or LOC109053476 or LOC109113265 or ENSCCRG00000025087 or ENSCCRG00000043499 | -
HMR_2792 | CoA + tetradecanoylcarnitine <-> L-carnitine + myristoyl-CoA | endoplasmic reticulum | 2.3.1.7 | ENSCCRG00000010184 or ENSCCRG00000024065 or ENSCCRG00000031927 or LOC109087890 | -
HMR_2793 | L-carnitine [cytosol] + tetradecenoylcarnitine(5) [endoplasmic reticulum] <-> L-carnitine [endoplasmic reticulum] + tetradecenoylcarnitine(5) [cytosol] | several | - | ENSCCRG00000002237 or ENSCCRG00000002902 or LOC109053476 or LOC109113265 or ENSCCRG00000025087 or ENSCCRG00000043499 | -
HMR_2794 | (9E)-tetradecenoyl-CoA + L-carnitine <-> CoA + tetradecenoylcarnitine(5) | endoplasmic reticulum | 2.3.1.7 | ENSCCRG00000010184 or ENSCCRG00000024065 or ENSCCRG00000031927 or LOC109087890 | -
HMR_2795 | L-carnitine [cytosol] + tetradecenoylcarnitine(7) [endoplasmic reticulum] <-> L-carnitine [endoplasmic reticulum] + tetradecenoylcarnitine(7) [cytosol] | several | - | ENSCCRG00000002237 or ENSCCRG00000002902 or LOC109053476 or LOC109113265 or ENSCCRG00000025087 or ENSCCRG00000043499 | -
HMR_2796 | (7Z)-tetradecenoyl-CoA + L-carnitine <-> CoA + tetradecenoylcarnitine(7) | endoplasmic reticulum | 2.3.1.7 | ENSCCRG00000010184 or ENSCCRG00000024065 or ENSCCRG00000031927 or LOC109087890 | -
HMR_2797 | L-carnitine [cytosol] + tetradecenoylcarnitine(9) [endoplasmic reticulum] <-> L-carnitine [endoplasmic reticulum] + tetradecenoylcarnitine(9) [cytosol] | several | - | ENSCCRG00000002237 or ENSCCRG00000002902 or LOC109053476 or LOC109113265 or ENSCCRG00000025087 or ENSCCRG00000043499 | -
HMR_2798 | 5-tetradecenoyl-CoA + L-carnitine <-> CoA + tetradecenoylcarnitine(9) | endoplasmic reticulum | 2.3.1.7 | ENSCCRG00000010184 or ENSCCRG00000024065 or ENSCCRG00000031927 or LOC109087890 | -
HMR_2799 | L-carnitine [cytosol] + pentadecanoylcarnitine [endoplasmic reticulum] <-> L-carnitine [endoplasmic reticulum] + pentadecanoylcarnitine [cytosol] | several | - | ENSCCRG00000002237 or ENSCCRG00000002902 or LOC109053476 or LOC109113265 or ENSCCRG00000025087 or ENSCCRG00000043499 | -
HMR_2800 | CoA + pentadecanoylcarnitine <-> L-carnitine + pentadecanoyl-CoA | endoplasmic reticulum | 2.3.1.7 | ENSCCRG00000010184 or ENSCCRG00000024065 or ENSCCRG00000031927 or LOC109087890 | -
HMR_2801 | L-carnitine [cytosol] + L-palmitoylcarnitine [endoplasmic reticulum] <-> L-carnitine [endoplasmic reticulum] + L-palmitoylcarnitine [cytosol] | several | - | ENSCCRG00000002237 or ENSCCRG00000002902 or LOC109053476 or LOC109113265 or ENSCCRG00000025087 or ENSCCRG00000043499 | 14598172, 18406340, 6361812, 8132483, 1735445, 1988962, 2351134, 2355017, 7892212, 9399886
HMR_2803 | CoA + L-palmitoylcarnitine <-> L-carnitine + palmitoyl-CoA | endoplasmic reticulum | 2.3.1.7 | ENSCCRG00000010184 or ENSCCRG00000024065 or ENSCCRG00000031927 or LOC109087890 | 1735445, 1988962, 2355017, 6361812, 7892212, 7711730
HMR_2805 | hexadecenoylcarnitine(9) [endoplasmic reticulum] + L-carnitine [cytosol] <-> hexadecenoylcarnitine(9) [cytosol] + L-carnitine [endoplasmic reticulum] | several | - | ENSCCRG00000002237 or ENSCCRG00000002902 or LOC109053476 or LOC109113265 or ENSCCRG00000025087 or ENSCCRG00000043499 | -
HMR_2806 | 7-hexadecenoyl-CoA + L-carnitine <-> CoA + hexadecenoylcarnitine(9) | endoplasmic reticulum | 2.3.1.7 | ENSCCRG00000010184 or ENSCCRG00000024065 or ENSCCRG00000031927 or LOC109087890 | -
HMR_2807 | L-carnitine [cytosol] + palmitoleoyl-carnitine [endoplasmic reticulum] <-> L-carnitine [endoplasmic reticulum] + palmitoleoyl-carnitine [cytosol] | several | - | ENSCCRG00000002237 or ENSCCRG00000002902 or LOC109053476 or LOC109113265 or ENSCCRG00000025087 or ENSCCRG00000043499 | 14598172, 18406340, 6361812, 8132483, 1735445, 1988962, 2351134, 2355017, 7892212
HMR_2809 | CoA + palmitoleoyl-carnitine <-> L-carnitine + palmitoleoyl-CoA | endoplasmic reticulum | 2.3.1.7 | ENSCCRG00000010184 or ENSCCRG00000024065 or ENSCCRG00000031927 or LOC109087890 | 1735445, 1988962, 2355017, 6361812, 7892212
HMR_2811 | heptadecanoylcarnitine [endoplasmic reticulum] + L-carnitine [cytosol] <-> heptadecanoylcarnitine [cytosol] + L-carnitine [endoplasmic reticulum] | several | - | ENSCCRG00000002237 or ENSCCRG00000002902 or LOC109053476 or LOC109113265 or ENSCCRG00000025087 or ENSCCRG00000043499 | -
HMR_2812 | CoA + heptadecanoylcarnitine <-> heptadecanoyl-CoA + L-carnitine | endoplasmic reticulum | 2.3.1.7 | ENSCCRG00000010184 or ENSCCRG00000024065 or ENSCCRG00000031927 or LOC109087890 | -
HMR_2813 | heptadecenoylcarnitine(7) [endoplasmic reticulum] + L-carnitine [cytosol] <-> heptadecenoylcarnitine(7) [cytosol] + L-carnitine [endoplasmic reticulum] | several | - | ENSCCRG00000002237 or ENSCCRG00000002902 or LOC109053476 or LOC109113265 or ENSCCRG00000025087 or ENSCCRG00000043499 | -
HMR_2814 | (10Z)-heptadecenoyl-CoA + L-carnitine <-> CoA + heptadecenoylcarnitine(7) | endoplasmic reticulum | 2.3.1.7 | ENSCCRG00000010184 or ENSCCRG00000024065 or ENSCCRG00000031927 or LOC109087890 | -
HMR_2815 | heptadecenoylcarnitine(8) [endoplasmic reticulum] + L-carnitine [cytosol] <-> heptadecenoylcarnitine(8) [cytosol] + L-carnitine [endoplasmic reticulum] | several | - | ENSCCRG00000002237 or ENSCCRG00000002902 or LOC109053476 or LOC109113265 or ENSCCRG00000025087 or ENSCCRG00000043499 | -
HMR_2816 | 9-heptadecenoyl-CoA + L-carnitine <-> CoA + heptadecenoylcarnitine(8) | endoplasmic reticulum | 2.3.1.7 | ENSCCRG00000010184 or ENSCCRG00000024065 or ENSCCRG00000031927 or LOC109087890 | -
HMR 2817 | L-carnitine [cytosol] + stearoylcarnitine [endoplasmic reticulum] <-> L-carnitine [endoplasmic reticulum] + stearoylcarnitine [cytosol] | several | - | ENSCCRG00000002237 or ENSCCRG00000002902 or LOC109053476 or LOC109113265 or ENSCCRG00000025087 or ENSCCRG00000043499 | -
Carnitine O-Acetyltransferase | CoA + stearoylcarnitine <-> L-carnitine + stearoyl-CoA | endoplasmic reticulum | 2.3.1.7 | ENSCCRG00000010184 or ENSCCRG00000024065 or ENSCCRG00000031927 or LOC109087890 | -
HMR 2821 | L-carnitine [cytosol] + octadecenoylcarnitine(5) [endoplasmic reticulum] <-> L-carnitine [endoplasmic reticulum] + octadecenoylcarnitine(5) [cytosol] | several | - | ENSCCRG00000002237 or ENSCCRG00000002902 or LOC109053476 or LOC109113265 or ENSCCRG00000025087 or ENSCCRG00000043499 | -
HMR_2822 | (13Z)-octadecenoyl-CoA + L-carnitine <-> CoA + octadecenoylcarnitine(5) | endoplasmic reticulum | 2.3.1.7 | ENSCCRG00000010184 or ENSCCRG00000024065 or ENSCCRG00000031927 or LOC109087890 | -
HMR_2823 | L-carnitine [cytosol] + octadecenoylcarnitine(7) [endoplasmic reticulum] <-> L-carnitine [endoplasmic reticulum] + octadecenoylcarnitine(7) [cytosol] | several | - | ENSCCRG00000002237 or ENSCCRG00000002902 or LOC109053476 or LOC109113265 or ENSCCRG00000025087 or ENSCCRG00000043499 | -
HMR_2824 | CoA + octadecenoylcarnitine(7) <-> cis-vaccenoyl-CoA + L-carnitine | endoplasmic reticulum | 2.3.1.7 | ENSCCRG00000010184 or ENSCCRG00000024065 or ENSCCRG00000031927 or LOC109087890 | -
HMR_2825 | L-carnitine [endoplasmic reticulum] + L-oleoylcarnitine [cytosol] -> L-carnitine [cytosol] + L-oleoylcarnitine [endoplasmic reticulum] | several | - | ENSCCRG00000002237 or ENSCCRG00000002902 or LOC109053476 or LOC109113265 or ENSCCRG00000025087 or ENSCCRG00000043499 | 14598172, 18406340, 6361812, 8132483, 1735445, 1988962, 2351134, 2355017, 7892212
HMR_2831 | L-carnitine [cytosol] + octadecenoylcarnitine(11) [endoplasmic reticulum] <-> L-carnitine [endoplasmic reticulum] + octadecenoylcarnitine(11) [cytosol] | several | - | ENSCCRG00000002237 or ENSCCRG00000002902 or LOC109053476 or LOC109113265 or ENSCCRG00000025087 or ENSCCRG00000043499 | -
Carnitine O-Acetyltransferase | CoA + L-oleoylcarnitine <-> L-carnitine + oleoyl-CoA | endoplasmic reticulum | 2.3.1.7 | ENSCCRG00000010184 or ENSCCRG00000024065 or ENSCCRG00000031927 or LOC109087890 | 1735445, 1988962, 2355017, 6361812, 7892212
HMR_2829 | (9E)-octadecenoylcarnitine [cytosol] + L-carnitine [endoplasmic reticulum] -> (9E)-octadecenoylcarnitine [endoplasmic reticulum] + L-carnitine [cytosol] | several | - | ENSCCRG00000002237 or ENSCCRG00000002902 or LOC109053476 or LOC109113265 or ENSCCRG00000025087 or ENSCCRG00000043499 | -
HMR_2830 | (9E)-octadecenoylcarnitine + CoA -> (9E)-octadecenoyl-CoA + L-carnitine | endoplasmic reticulum | 2.3.1.7 | ENSCCRG00000010184 or ENSCCRG00000024065 or ENSCCRG00000031927 or LOC109087890 | -
HMR_2832 | (7Z)-octadecenoyl-CoA + L-carnitine <-> CoA + octadecenoylcarnitine(11) | endoplasmic reticulum | 2.3.1.7 | ENSCCRG00000010184 or ENSCCRG00000024065 or ENSCCRG00000031927 or LOC109087890 | -
HMR_2833 | (6Z,9Z)-octadecadienoylcarnitine [cytosol] + L-carnitine [endoplasmic reticulum] -> (6Z,9Z)-octadecadienoylcarnitine [endoplasmic reticulum] + L-carnitine [cytosol] | several | - | ENSCCRG00000002237 or ENSCCRG00000002902 or LOC109053476 or LOC109113265 or ENSCCRG00000025087 or ENSCCRG00000043499 | -
HMR_2834 | (6Z,9Z)-octadecadienoylcarnitine + CoA -> (6Z,9Z)-octadecadienoyl-CoA + L-carnitine | endoplasmic reticulum | 2.3.1.7 | ENSCCRG00000010184 or ENSCCRG00000024065 or ENSCCRG00000031927 or LOC109087890 | -
HMR_2835 | L-carnitine [cytosol] + nonadecanoylcarnitine [endoplasmic reticulum] <-> L-carnitine [endoplasmic reticulum] + nonadecanoylcarnitine [cytosol] | several | - | ENSCCRG00000002237 or ENSCCRG00000002902 or LOC109053476 or LOC109113265 or ENSCCRG00000025087 or ENSCCRG00000043499 | -
HMR_2836 | CoA + nonadecanoylcarnitine <-> L-carnitine + nonadecanoyl-CoA | endoplasmic reticulum | 2.3.1.7 | ENSCCRG00000010184 or ENSCCRG00000024065 or ENSCCRG00000031927 or LOC109087890 | -
HMR_2837 | eicosanoylcarnitine [endoplasmic reticulum] + L-carnitine [cytosol] <-> eicosanoylcarnitine [cytosol] + L-carnitine [endoplasmic reticulum] | several | - | ENSCCRG00000002237 or ENSCCRG00000002902 or LOC109053476 or LOC109113265 or ENSCCRG00000025087 or ENSCCRG00000043499 | -
HMR_2838 | CoA + eicosanoylcarnitine <-> eicosanoyl-CoA + L-carnitine | endoplasmic reticulum | 2.3.1.7 | ENSCCRG00000010184 or ENSCCRG00000024065 or ENSCCRG00000031927 or LOC109087890 | -
HMR_2839 | eicosenoylcarnitine(9) [endoplasmic reticulum] + L-carnitine [cytosol] <-> eicosenoylcarnitine(9) [cytosol] + L-carnitine [endoplasmic reticulum] | several | - | ENSCCRG00000002237 or ENSCCRG00000002902 or LOC109053476 or LOC109113265 or ENSCCRG00000025087 or ENSCCRG00000043499 | -
HMR_2840 | (11Z)-eicosenoyl-CoA + L-carnitine <-> CoA + eicosenoylcarnitine(9) | endoplasmic reticulum | 2.3.1.7 | ENSCCRG00000010184 or ENSCCRG00000024065 or ENSCCRG00000031927 or LOC109087890 | -
HMR_2841 | eicosenoylcarnitine(11) [endoplasmic reticulum] + L-carnitine [cytosol] <-> eicosenoylcarnitine(11) [cytosol] + L-carnitine [endoplasmic reticulum] | several | - | ENSCCRG00000002237 or ENSCCRG00000002902 or LOC109053476 or LOC109113265 or ENSCCRG00000025087 or ENSCCRG00000043499 | -
HMR_2842 | 9-eicosenoyl-CoA + L-carnitine <-> CoA + eicosenoylcarnitine(11) | endoplasmic reticulum | 2.3.1.7 | ENSCCRG00000010184 or ENSCCRG00000024065 or ENSCCRG00000031927 or LOC109087890 | -
HMR_2843 | eicosenoylcarnitine(7) [endoplasmic reticulum] + L-carnitine [cytosol] <-> eicosenoylcarnitine(7) [cytosol] + L-carnitine [endoplasmic reticulum] | several | - | ENSCCRG00000002237 or ENSCCRG00000002902 or LOC109053476 or LOC109113265 or ENSCCRG00000025087 or ENSCCRG00000043499 | -
HMR_2844 | (13Z)-eicosenoyl-CoA + L-carnitine <-> CoA + eicosenoylcarnitine(7) | endoplasmic reticulum | 2.3.1.7 | ENSCCRG00000010184 or ENSCCRG00000024065 or ENSCCRG00000031927 or LOC109087890 | -
HMR_2845 | (8Z,11Z)-eicosadienoylcarnitine [cytosol] + L-carnitine [endoplasmic reticulum] <-> (8Z,11Z)-eicosadienoylcarnitine [endoplasmic reticulum] + L-carnitine [cytosol] | several | - | ENSCCRG00000002237 or ENSCCRG00000002902 or LOC109053476 or LOC109113265 or ENSCCRG00000025087 or ENSCCRG00000043499 | -
HMR_2846 | (8Z,11Z)-eicosadienoyl-CoA + L-carnitine <-> (8Z,11Z)-eicosadienoylcarnitine + CoA | endoplasmic reticulum | 2.3.1.7 | ENSCCRG00000010184 or ENSCCRG00000024065 or ENSCCRG00000031927 or LOC109087890 | -
HMR_2847 | (5Z,8Z,11Z)-eicosatrienoylcarnitine [cytosol] + L-carnitine [endoplasmic reticulum] <-> (5Z,8Z,11Z)-eicosatrienoylcarnitine [endoplasmic reticulum] + L-carnitine [cytosol] | several | - | ENSCCRG00000002237 or ENSCCRG00000002902 or LOC109053476 or LOC109113265 or ENSCCRG00000025087 or ENSCCRG00000043499 | -
HMR_2848 | (5Z,8Z,11Z)-eicosatrienoyl-CoA + L-carnitine <-> (5Z,8Z,11Z)-eicosatrienoylcarnitine + CoA | endoplasmic reticulum | 2.3.1.7 | ENSCCRG00000010184 or ENSCCRG00000024065 or ENSCCRG00000031927 or LOC109087890 | -
HMR_2849 | heneicosanoylcarnitine [endoplasmic reticulum] + L-carnitine [cytosol] <-> heneicosanoylcarnitine [cytosol] + L-carnitine [endoplasmic reticulum] | several | - | ENSCCRG00000002237 or ENSCCRG00000002902 or LOC109053476 or LOC109113265 or ENSCCRG00000025087 or ENSCCRG00000043499 | -
HMR_2850 | CoA + heneicosanoylcarnitine <-> heneicosanoyl-CoA + L-carnitine | endoplasmic reticulum | 2.3.1.7 | ENSCCRG00000010184 or ENSCCRG00000024065 or ENSCCRG00000031927 or LOC109087890 | -
HMR 2851 | docosanoylcarnitine [endoplasmic reticulum] + L-carnitine [cytosol] <-> docosanoylcarnitine [cytosol] + L-carnitine [endoplasmic reticulum] | several | - | ENSCCRG00000002237 or ENSCCRG00000002902 or LOC109053476 or LOC109113265 or ENSCCRG00000025087 or ENSCCRG00000043499 | -
Carnitine O-Acetyltransferase | CoA + docosanoylcarnitine <-> docosanoyl-CoA + L-carnitine | endoplasmic reticulum | 2.3.1.7 | ENSCCRG00000010184 or ENSCCRG00000024065 or ENSCCRG00000031927 or LOC109087890 | -
HMR_2853 | docosenoylcarnitine [endoplasmic reticulum] + L-carnitine [cytosol] <-> docosenoylcarnitine [cytosol] + L-carnitine [endoplasmic reticulum] | several | - | ENSCCRG00000002237 or ENSCCRG00000002902 or LOC109053476 or LOC109113265 or ENSCCRG00000025087 or ENSCCRG00000043499 | -
HMR_2854 | (13Z)-docosenoyl-CoA + L-carnitine <-> CoA + docosenoylcarnitine | endoplasmic reticulum | 2.3.1.7 | ENSCCRG00000010184 or ENSCCRG00000024065 or ENSCCRG00000031927 or LOC109087890 | -
HMR_2855 | docosenoylcarnitine(11) [endoplasmic reticulum] + L-carnitine [cytosol] <-> docosenoylcarnitine(11) [cytosol] + L-carnitine [endoplasmic reticulum] | several | - | ENSCCRG00000002237 or ENSCCRG00000002902 or LOC109053476 or LOC109113265 or ENSCCRG00000025087 or ENSCCRG00000043499 | -
HMR_2856 | (11Z)-docosenoyl-CoA + L-carnitine <-> CoA + docosenoylcarnitine(11) | endoplasmic reticulum | 2.3.1.7 | ENSCCRG00000010184 or ENSCCRG00000024065 or ENSCCRG00000031927 or LOC109087890 | -
HMR 2857 | L-carnitine [cytosol] + octadecatrienoylcarnitine [endoplasmic reticulum] <-> L-carnitine [endoplasmic reticulum] + octadecatrienoylcarnitine [cytosol] | several | - | ENSCCRG00000002237 or ENSCCRG00000002902 or LOC109053476 or LOC109113265 or ENSCCRG00000025087 or ENSCCRG00000043499 | -
Carnitine O-Acetyltransferase | CoA + octadecatrienoylcarnitine <-> L-carnitine + linolenoyl-CoA | endoplasmic reticulum | 2.3.1.7 | ENSCCRG00000010184 or ENSCCRG00000024065 or ENSCCRG00000031927 or LOC109087890 | -
HMR 2861 | (6Z,9Z,12Z,15Z)-octadecatetraenoylcarnitine [cytosol] + L-carnitine [endoplasmic reticulum] <-> (6Z,9Z,12Z,15Z)-octadecatetraenoylcarnitine [endoplasmic reticulum] + L-carnitine [cytosol] | several | - | ENSCCRG00000002237 or ENSCCRG00000002902 or LOC109053476 or LOC109113265 or ENSCCRG00000025087 or ENSCCRG00000043499 | -
Carnitine O-Acetyltransferase | (6Z,9Z,12Z,15Z)-octadecatetraenoyl-CoA + L-carnitine <-> (6Z,9Z,12Z,15Z)-octadecatetraenoylcarnitine + CoA | endoplasmic reticulum | 2.3.1.7 | ENSCCRG00000010184 or ENSCCRG00000024065 or ENSCCRG00000031927 or LOC109087890 | -
HMR_2863 | (8Z,11Z,14Z,17Z)-eicosatetraenoylcarnitine [cytosol] + L-carnitine [endoplasmic reticulum] <-> (8Z,11Z,14Z,17Z)-eicosatetraenoylcarnitine [endoplasmic reticulum] + L-carnitine [cytosol] | several | - | ENSCCRG00000002237 or ENSCCRG00000002902 or LOC109053476 or LOC109113265 or ENSCCRG00000025087 or ENSCCRG00000043499 | -
HMR_2864 | (8Z,11Z,14Z,17Z)-eicosatetraenoyl-CoA + L-carnitine <-> (8Z,11Z,14Z,17Z)-eicosatetraenoylcarnitine + CoA | endoplasmic reticulum | 2.3.1.7 | ENSCCRG00000010184 or ENSCCRG00000024065 or ENSCCRG00000031927 or LOC109087890 | -
HMR 2865 | (5Z,8Z,11Z,14Z,17Z)-eicosapentaenoylcarnitine [cytosol] + L-carnitine [endoplasmic reticulum] <-> (5Z,8Z,11Z,14Z,17Z)-eicosapentaenoylcarnitine [endoplasmic reticulum] + L-carnitine [cytosol] | several | - | ENSCCRG00000002237 or ENSCCRG00000002902 or LOC109053476 or LOC109113265 or ENSCCRG00000025087 or ENSCCRG00000043499 | -
Carnitine O-Acetyltransferase | (5Z,8Z,11Z,14Z,17Z)-eicosapentaenoyl-CoA + L-carnitine <-> (5Z,8Z,11Z,14Z,17Z)-eicosapentaenoylcarnitine + CoA | endoplasmic reticulum | 2.3.1.7 | ENSCCRG00000010184 or ENSCCRG00000024065 or ENSCCRG00000031927 or LOC109087890 | -
HMR_2867 | (7Z,10Z,13Z,16Z,19Z)-docosapentaenoylcarnitine [cytosol] + L-carnitine [endoplasmic reticulum] <-> (7Z,10Z,13Z,16Z,19Z)-docosapentaenoylcarnitine [endoplasmic reticulum] + L-carnitine [cytosol] | several | - | ENSCCRG00000002237 or ENSCCRG00000002902 or LOC109053476 or LOC109113265 or ENSCCRG00000025087 or ENSCCRG00000043499 | -
HMR_2868 | (7Z,10Z,13Z,16Z,19Z)-docosapentaenoyl-CoA + L-carnitine <-> (7Z,10Z,13Z,16Z,19Z)-docosapentaenoylcarnitine + CoA | endoplasmic reticulum | 2.3.1.7 | ENSCCRG00000010184 or ENSCCRG00000024065 or ENSCCRG00000031927 or LOC109087890 | -
HMR_2869 | docosahexaenoylcarnitine [endoplasmic reticulum] + L-carnitine [cytosol] <-> docosahexaenoylcarnitine [cytosol] + L-carnitine [endoplasmic reticulum] | several | - | ENSCCRG00000002237 or ENSCCRG00000002902 or LOC109053476 or LOC109113265 or ENSCCRG00000025087 or ENSCCRG00000043499 | -
HMR_2870 | (4Z,7Z,10Z,13Z,16Z,19Z)-docosahexaenoyl-CoA + L-carnitine <-> CoA + docosahexaenoylcarnitine | endoplasmic reticulum | 2.3.1.7 | ENSCCRG00000010184 or ENSCCRG00000024065 or ENSCCRG00000031927 or LOC109087890 | -
HMR_2871 | (11Z,14Z,17Z)-eicosatrienoylcarnitine [cytosol] + L-carnitine [endoplasmic reticulum] <-> (11Z,14Z,17Z)-eicosatrienoylcarnitine [endoplasmic reticulum] + L-carnitine [cytosol] | several | - | ENSCCRG00000002237 or ENSCCRG00000002902 or LOC109053476 or LOC109113265 or ENSCCRG00000025087 or ENSCCRG00000043499 | -
HMR_2872 | (11Z,14Z,17Z)-eicosatrienoyl-CoA + L-carnitine <-> (11Z,14Z,17Z)-eicosatrienoylcarnitine + CoA | endoplasmic reticulum | 2.3.1.7 | ENSCCRG00000010184 or ENSCCRG00000024065 or ENSCCRG00000031927 or LOC109087890 | -
HMR_2873 | 13,16,19-docosatrienoylcarnitine [cytosol] + L-carnitine [endoplasmic reticulum] <-> 13,16,19-docosatrienoylcarnitine [endoplasmic reticulum] + L-carnitine [cytosol] | several | - | ENSCCRG00000002237 or ENSCCRG00000002902 or LOC109053476 or LOC109113265 or ENSCCRG00000025087 or ENSCCRG00000043499 | -
HMR_2874 | 13,16,19-docosatrienoyl-CoA + L-carnitine <-> 13,16,19-docosatrienoylcarnitine + CoA | endoplasmic reticulum | 2.3.1.7 | ENSCCRG00000010184 or ENSCCRG00000024065 or ENSCCRG00000031927 or LOC109087890 | -
HMR_2875 | 10,13,16,19-docosatetraenoylcarnitine [cytosol] + L-carnitine [endoplasmic reticulum] <-> 10,13,16,19-docosatetraenoylcarnitine [endoplasmic reticulum] + L-carnitine [cytosol] | several | - | ENSCCRG00000002237 or ENSCCRG00000002902 or LOC109053476 or LOC109113265 or ENSCCRG00000025087 or ENSCCRG00000043499 | -
HMR_2876 | 10,13,16,19-docosatetraenoyl-CoA + L-carnitine <-> 10,13,16,19-docosatetraenoylcarnitine + CoA | endoplasmic reticulum | 2.3.1.7 | ENSCCRG00000010184 or ENSCCRG00000024065 or ENSCCRG00000031927 or LOC109087890 | -
HMR_2878 | 12,15,18,21-tetracosatetraenoylcarnitine [cytosol] + L-carnitine [endoplasmic reticulum] <-> 12,15,18,21-tetracosatetraenoylcarnitine [endoplasmic reticulum] + L-carnitine [cytosol] | several | - | ENSCCRG00000002237 or ENSCCRG00000002902 or LOC109053476 or LOC109113265 or ENSCCRG00000025087 or ENSCCRG00000043499 | -
HMR_2879 | 12,15,18,21-tetracosatetraenoyl-CoA + L-carnitine <-> 12,15,18,21-tetracosatetraenoylcarnitine + CoA | endoplasmic reticulum | 2.3.1.7 | ENSCCRG00000010184 or ENSCCRG00000024065 or ENSCCRG00000031927 or LOC109087890 | -
HMR_2880 | L-carnitine [cytosol] + linoleic-carnitine [endoplasmic reticulum] <-> L-carnitine [endoplasmic reticulum] + linoleic-carnitine [cytosol] | several | - | ENSCCRG00000002237 or ENSCCRG00000002902 or LOC109053476 or LOC109113265 or ENSCCRG00000025087 or ENSCCRG00000043499 | -
HMR_2882 | CoA + linoleic-carnitine <-> L-carnitine + linoleoyl-CoA | endoplasmic reticulum | 2.3.1.7 | ENSCCRG00000010184 or ENSCCRG00000024065 or ENSCCRG00000031927 or LOC109087890 | -
HMR 2884 | gamma-linolenoylcarnitine [endoplasmic reticulum] + L-carnitine [cytosol] <-> gamma-linolenoylcarnitine [cytosol] + L-carnitine [endoplasmic reticulum] | several | - | ENSCCRG00000002237 or ENSCCRG00000002902 or LOC109053476 or LOC109113265 or ENSCCRG00000025087 or ENSCCRG00000043499 | -
Carnitine O-Acetyltransferase | CoA + gamma-linolenoylcarnitine <-> gamma-linolenoyl-CoA + L-carnitine | endoplasmic reticulum | 2.3.1.7 | ENSCCRG00000010184 or ENSCCRG00000024065 or ENSCCRG00000031927 or LOC109087890 | -
HMR 2888 | eicosatrienoylcarnitine [endoplasmic reticulum] + L-carnitine [cytosol] <-> eicosatrienoylcarnitine [cytosol] + L-carnitine [endoplasmic reticulum] | several | - | ENSCCRG00000002237 or ENSCCRG00000002902 or LOC109053476 or LOC109113265 or ENSCCRG00000025087 or ENSCCRG00000043499 | -
Carnitine O-Acetyltransferase | CoA + eicosatrienoylcarnitine <-> dihomo-gamma-linolenoyl-CoA + L-carnitine | endoplasmic reticulum | 2.3.1.7 | ENSCCRG00000010184 or ENSCCRG00000024065 or ENSCCRG00000031927 or LOC109087890 | -
HMR_2892 | arachidonyl-carnitine [endoplasmic reticulum] + L-carnitine [cytosol] <-> arachidonyl-carnitine [cytosol] + L-carnitine [endoplasmic reticulum] | several | - | ENSCCRG00000002237 or ENSCCRG00000002902 or LOC109053476 or LOC109113265 or ENSCCRG00000025087 or ENSCCRG00000043499 | -
HMR_2894 | arachidonyl-carnitine + CoA <-> arachidonyl-CoA + L-carnitine | endoplasmic reticulum | 2.3.1.7 | ENSCCRG00000010184 or ENSCCRG00000024065 or ENSCCRG00000031927 or LOC109087890 | -
HMR_2896 | L-carnitine [cytosol] + ocosatetraenoylcarnitine [endoplasmic reticulum] <-> L-carnitine [endoplasmic reticulum] + ocosatetraenoylcarnitine [cytosol] | several | - | ENSCCRG00000002237 or ENSCCRG00000002902 or LOC109053476 or LOC109113265 or ENSCCRG00000025087 or ENSCCRG00000043499 | -
HMR_2897 | (7Z,10Z,13Z,16Z)-docosatetraenoyl-CoA + L-carnitine <-> CoA + ocosatetraenoylcarnitine | endoplasmic reticulum | 2.3.1.7 | ENSCCRG00000010184 or ENSCCRG00000024065 or ENSCCRG00000031927 or LOC109087890 | -
HMR_2898 | (4Z,7Z,10Z,13Z,16Z)-docosapentaenoylcarnitine [cytosol] + L-carnitine [endoplasmic reticulum] <-> (4Z,7Z,10Z,13Z,16Z)-docosapentaenoylcarnitine [endoplasmic reticulum] + L-carnitine [cytosol] | several | - | ENSCCRG00000002237 or ENSCCRG00000002902 or LOC109053476 or LOC109113265 or ENSCCRG00000025087 or ENSCCRG00000043499 | -
HMR_2899 | (4Z,7Z,10Z,13Z,16Z)-docosapentaenoyl-CoA + L-carnitine <-> (4Z,7Z,10Z,13Z,16Z)-docosapentaenoylcarnitine + CoA | endoplasmic reticulum | 2.3.1.7 | ENSCCRG00000010184 or ENSCCRG00000024065 or ENSCCRG00000031927 or LOC109087890 | -
HMR_2900 | eicosadienoylcarnitine [endoplasmic reticulum] + L-carnitine [cytosol] <-> eicosadienoylcarnitine [cytosol] + L-carnitine [endoplasmic reticulum] | several | - | ENSCCRG00000002237 or ENSCCRG00000002902 or LOC109053476 or LOC109113265 or ENSCCRG00000025087 or ENSCCRG00000043499 | -
HMR_2901 | (11Z,14Z)-eicosadienoyl-CoA + L-carnitine <-> CoA + eicosadienoylcarnitine | endoplasmic reticulum | 2.3.1.7 | ENSCCRG00000010184 or ENSCCRG00000024065 or ENSCCRG00000031927 or LOC109087890 | -
HMR_2902 | (13Z,16Z)-docosadienoylcarnitine [cytosol] + L-carnitine [endoplasmic reticulum] <-> (13Z,16Z)-docosadienoylcarnitine [endoplasmic reticulum] + L-carnitine [cytosol] | several | - | ENSCCRG00000002237 or ENSCCRG00000002902 or LOC109053476 or LOC109113265 or ENSCCRG00000025087 or ENSCCRG00000043499 | -
HMR_2903 | (13Z,16Z)-docosadienoyl-CoA + L-carnitine <-> (13Z,16Z)-docosadienoylcarnitine + CoA + H+ | endoplasmic reticulum | 2.3.1.7 | ENSCCRG00000010184 or ENSCCRG00000024065 or ENSCCRG00000031927 or LOC109087890 | -
HMR_2904 | 10,13,16-docosatrienoylcarnitine [cytosol] + L-carnitine [endoplasmic reticulum] <-> 10,13,16-docosatrienoylcarnitine [endoplasmic reticulum] + L-carnitine [cytosol] | several | - | ENSCCRG00000002237 or ENSCCRG00000002902 or LOC109053476 or LOC109113265 or ENSCCRG00000025087 or ENSCCRG00000043499 | -
HMR_2905 | 10,13,16-docosatrienoyl-CoA + L-carnitine <-> 10,13,16-docosatrienoylcarnitine + CoA | endoplasmic reticulum | 2.3.1.7 | ENSCCRG00000010184 or ENSCCRG00000024065 or ENSCCRG00000031927 or LOC109087890 | -
HMR_2906 | CoA + tricosanoylcarnitine <-> L-carnitine + tricosanoyl-CoA | cytosol | 2.3.1.21 | ENSCCRG00000002988 or ENSCCRG00000003443 or ENSCCRG00000014043 or ENSCCRG00000017307 or ENSCCRG00000019205 or ENSCCRG00000027957 or ENSCCRG00000031052 or LOC109051291 or ENSCCRG00000046803 or ENSCCRG00000050268 | -
HMR_2907 | L-carnitine [cytosol] + tricosanoylcarnitine [endoplasmic reticulum] <-> L-carnitine [endoplasmic reticulum] + tricosanoylcarnitine [cytosol] | several | - | ENSCCRG00000002237 or ENSCCRG00000002902 or LOC109053476 or LOC109113265 or ENSCCRG00000025087 or ENSCCRG00000043499 | -
HMR_2908 | CoA + tricosanoylcarnitine <-> L-carnitine + tricosanoyl-CoA | endoplasmic reticulum | 2.3.1.7 | ENSCCRG00000010184 or ENSCCRG00000024065 or ENSCCRG00000031927 or LOC109087890 | -
HMR_2910 | L-carnitine [cytosol] + tetracosanoylcarnitine [endoplasmic reticulum] <-> L-carnitine [endoplasmic reticulum] + tetracosanoylcarnitine [cytosol] | several | - | ENSCCRG00000002237 or ENSCCRG00000002902 or LOC109053476 or LOC109113265 or ENSCCRG00000025087 or ENSCCRG00000043499 | -
HMR_2911 | CoA + tetracosanoylcarnitine <-> L-carnitine + tetracosanoyl-CoA | endoplasmic reticulum | 2.3.1.7 | ENSCCRG00000010184 or ENSCCRG00000024065 or ENSCCRG00000031927 or LOC109087890 | -
HMR_2913 | (15Z)-tetracosenoylcarnitine [cytosol] + L-carnitine [endoplasmic reticulum] <-> (15Z)-tetracosenoylcarnitine [endoplasmic reticulum] + L-carnitine [cytosol] | several | - | ENSCCRG00000002237 or ENSCCRG00000002902 or LOC109053476 or LOC109113265 or ENSCCRG00000025087 or ENSCCRG00000043499 | -
HMR_2914 | (15Z)-tetracosenoyl-CoA + L-carnitine <-> (15Z)-tetracosenoylcarnitine + CoA | endoplasmic reticulum | 2.3.1.7 | ENSCCRG00000010184 or ENSCCRG00000024065 or ENSCCRG00000031927 or LOC109087890 | -
HMR_2909 | CoA + tetracosanoylcarnitine <-> L-carnitine + tetracosanoyl-CoA | cytosol | 2.3.1.21 | ENSCCRG00000002988 or ENSCCRG00000003443 or ENSCCRG00000014043 or ENSCCRG00000017307 or ENSCCRG00000019205 or ENSCCRG00000027957 or ENSCCRG00000031052 or LOC109051291 or ENSCCRG00000046803 or ENSCCRG00000050268 | -
HMR_2912 | (15Z)-tetracosenoyl-CoA + L-carnitine <-> (15Z)-tetracosenoylcarnitine + CoA | cytosol | 2.3.1.21 | ENSCCRG00000002988 or ENSCCRG00000003443 or ENSCCRG00000014043 or ENSCCRG00000017307 or ENSCCRG00000019205 or ENSCCRG00000027957 or ENSCCRG00000031052 or LOC109051291 or ENSCCRG00000046803 or ENSCCRG00000050268 | -
HMR_2915 | CoA + hexacosanoylcarnitine <-> hexacosanoyl-CoA + L-carnitine | cytosol | 2.3.1.21 | ENSCCRG00000002988 or ENSCCRG00000003443 or ENSCCRG00000014043 or ENSCCRG00000017307 or ENSCCRG00000019205 or ENSCCRG00000027957 or ENSCCRG00000031052 or LOC109051291 or ENSCCRG00000046803 or ENSCCRG00000050268 | -
HMR_2916 | hexacosanoylcarnitine [endoplasmic reticulum] + L-carnitine [cytosol] <-> hexacosanoylcarnitine [cytosol] + L-carnitine [endoplasmic reticulum] | several | - | ENSCCRG00000002237 or ENSCCRG00000002902 or LOC109053476 or LOC109113265 or ENSCCRG00000025087 or ENSCCRG00000043499 | -
HMR_2917 | CoA + hexacosanoylcarnitine <-> hexacosanoyl-CoA + L-carnitine | endoplasmic reticulum | 2.3.1.7 | ENSCCRG00000010184 or ENSCCRG00000024065 or ENSCCRG00000031927 or LOC109087890 | -
HMR_2919 | hexacosenoylcarnitine [endoplasmic reticulum] + L-carnitine [cytosol] <-> hexacosenoylcarnitine [cytosol] + L-carnitine [endoplasmic reticulum] | several | - | ENSCCRG00000002237 or ENSCCRG00000002902 or LOC109053476 or LOC109113265 or ENSCCRG00000025087 or ENSCCRG00000043499 | -
HMR_2918 | CoA + hexacosenoylcarnitine <-> hexacosenoyl-CoA + L-carnitine | cytosol | 2.3.1.21 | ENSCCRG00000002988 or ENSCCRG00000003443 or ENSCCRG00000014043 or ENSCCRG00000017307 or ENSCCRG00000019205 or ENSCCRG00000027957 or ENSCCRG00000031052 or LOC109051291 or ENSCCRG00000046803 or ENSCCRG00000050268 | -
HMR_2921 | (9Z,12Z,15Z,18Z,21Z)-tetracosapentaenoyl-CoA + L-carnitine <-> (9Z,12Z,15Z,18Z,21Z)-tetracosapentaenoylcarnitine + CoA | cytosol | 2.3.1.21 | ENSCCRG00000002988 or ENSCCRG00000003443 or ENSCCRG00000014043 or ENSCCRG00000017307 or ENSCCRG00000019205 or ENSCCRG00000027957 or ENSCCRG00000031052 or LOC109051291 or ENSCCRG00000046803 or ENSCCRG00000050268 | -
HMR_2922 | (9Z,12Z,15Z,18Z,21Z)-tetracosapentaenoylcarnitine [cytosol] + L-carnitine [endoplasmic reticulum] <-> (9Z,12Z,15Z,18Z,21Z)-tetracosapentaenoylcarnitine [endoplasmic reticulum] + L-carnitine [cytosol] | several | - | ENSCCRG00000002237 or ENSCCRG00000002902 or LOC109053476 or LOC109113265 or ENSCCRG00000025087 or ENSCCRG00000043499 | -
HMR_2923 | (9Z,12Z,15Z,18Z,21Z)-tetracosapentaenoyl-CoA + L-carnitine <-> (9Z,12Z,15Z,18Z,21Z)-tetracosapentaenoylcarnitine + CoA | endoplasmic reticulum | 2.3.1.7 | ENSCCRG00000010184 or ENSCCRG00000024065 or ENSCCRG00000031927 or LOC109087890 | -
HMR_2924 | (9Z,12Z,15Z,18Z)-tetracosatetraenoyl-CoA + L-carnitine <-> (9Z,12Z,15Z,18Z)-tetracosatetraenoylcarnitine + CoA | cytosol | 2.3.1.21 | ENSCCRG00000002988 or ENSCCRG00000003443 or ENSCCRG00000014043 or ENSCCRG00000017307 or ENSCCRG00000019205 or ENSCCRG00000027957 or ENSCCRG00000031052 or LOC109051291 or ENSCCRG00000046803 or ENSCCRG00000050268 | -
HMR_2925 | (9Z,12Z,15Z,18Z)-tetracosatetraenoylcarnitine [cytosol] + L-carnitine [endoplasmic reticulum] <-> (9Z,12Z,15Z,18Z)-tetracosatetraenoylcarnitine [endoplasmic reticulum] + L-carnitine [cytosol] | several | - | ENSCCRG00000002237 or ENSCCRG00000002902 or LOC109053476 or LOC109113265 or ENSCCRG00000025087 or ENSCCRG00000043499 | -
HMR_2926 | (9Z,12Z,15Z,18Z)-tetracosatetraenoyl-CoA + L-carnitine <-> (9Z,12Z,15Z,18Z)-tetracosatetraenoylcarnitine + CoA | endoplasmic reticulum | 2.3.1.7 | ENSCCRG00000010184 or ENSCCRG00000024065 or ENSCCRG00000031927 or LOC109087890 | -
HMR_2927 | (6Z,9Z,12Z,15Z,18Z)-tetracosapentaenoyl-CoA + L-carnitine <-> (6Z,9Z,12Z,15Z,18Z)-tetracosapentaenoylcarnitine + CoA | cytosol | 2.3.1.21 | ENSCCRG00000002988 or ENSCCRG00000003443 or ENSCCRG00000014043 or ENSCCRG00000017307 or ENSCCRG00000019205 or ENSCCRG00000027957 or ENSCCRG00000031052 or LOC109051291 or ENSCCRG00000046803 or ENSCCRG00000050268 | -
HMR_2928 | (6Z,9Z,12Z,15Z,18Z)-tetracosapentaenoylcarnitine [cytosol] + L-carnitine [endoplasmic reticulum] <-> (6Z,9Z,12Z,15Z,18Z)-tetracosapentaenoylcarnitine [endoplasmic reticulum] + L-carnitine [cytosol] | several | - | ENSCCRG00000002237 or ENSCCRG00000002902 or LOC109053476 or LOC109113265 or ENSCCRG00000025087 or ENSCCRG00000043499 | -
HMR_2929 | (6Z,9Z,12Z,15Z,18Z)-tetracosapentaenoyl-CoA + L-carnitine <-> (6Z,9Z,12Z,15Z,18Z)-tetracosapentaenoylcarnitine + CoA | endoplasmic reticulum | 2.3.1.7 | ENSCCRG00000010184 or ENSCCRG00000024065 or ENSCCRG00000031927 or LOC109087890 | -
HMR_2930 | (6Z,9Z,12Z,15Z,18Z,21Z)-tetracosahexaenoyl-CoA + L-carnitine <-> (6Z,9Z,12Z,15Z,18Z,21Z)-tetracosahexaenoylcarnitine + CoA | cytosol | 2.3.1.21 | ENSCCRG00000002988 or ENSCCRG00000003443 or ENSCCRG00000014043 or ENSCCRG00000017307 or ENSCCRG00000019205 or ENSCCRG00000027957 or ENSCCRG00000031052 or LOC109051291 or ENSCCRG00000046803 or ENSCCRG00000050268 | -
HMR_2931 | (6Z,9Z,12Z,15Z,18Z,21Z)-tetracosahexaenoylcarnitine [cytosol] + L-carnitine [endoplasmic reticulum] <-> (6Z,9Z,12Z,15Z,18Z,21Z)-tetracosahexaenoylcarnitine [endoplasmic reticulum] + L-carnitine [cytosol] | several | - | ENSCCRG00000002237 or ENSCCRG00000002902 or LOC109053476 or LOC109113265 or ENSCCRG00000025087 or ENSCCRG00000043499 | -
HMR_2932 | (6Z,9Z,12Z,15Z,18Z,21Z)-tetracosahexaenoyl-CoA + L-carnitine <-> (6Z,9Z,12Z,15Z,18Z,21Z)-tetracosahexaenoylcarnitine + CoA | endoplasmic reticulum | 2.3.1.7 | ENSCCRG00000010184 or ENSCCRG00000024065 or ENSCCRG00000031927 or LOC109087890 | -
HMR_2920 | CoA + hexacosenoylcarnitine <-> hexacosenoyl-CoA + L-carnitine | endoplasmic reticulum | 2.3.1.7 | ENSCCRG00000010184 or ENSCCRG00000024065 or ENSCCRG00000031927 or LOC109087890 | -

Genes: ENSCCRG00000002237, ENSCCRG00000002902, LOC109053476, LOC109113265, ENSCCRG00000025087, ENSCCRG00000043499, ENSCCRG00000010184, ENSCCRG00000024065, ENSCCRG00000031927, LOC109087890, ENSCCRG00000011113, slc25a20, ENSCCRG00000027383, ENSCCRG00000038271, ENSCCRG00000043540, ENSCCRG00000043619, ENSCCRG00000002988, ENSCCRG00000003443, ENSCCRG00000014043, ENSCCRG00000017307, ENSCCRG00000019205, ENSCCRG00000027957, ENSCCRG00000031052, LOC109051291, ENSCCRG00000046803, ENSCCRG00000050268

Subsystem: Carnitine shuttle (endoplasmic reticular)